A KEGG organism pathway
Organism: Mycobacterium haemophilum (Prokaryotes > Bacteria > Actinomycetota > Mycobacterium)
Projected from a reference pathway through KEGG orthologs, so not all of it need apply to this organism.

[Reaction sequence 1]
1) Propanoyl-CoA => (S)-Methylmalonyl-CoA. ATP + Propanoyl-CoA + HCO3- <=> ADP + Orthophosphate + (S)-Methylmalonyl-CoA (R01859, EC 6.4.1.3). Catalysed by acetyl-CoA/propionyl-CoA/long-chain acyl-CoA carboxylase, biotin carboxylase, biotin carboxyl carrier protein: B586_17665; acetyl-CoA/propionyl-CoA carboxylase carboxyl transferase subunit: B586_09885; propionyl-CoA/long-chain acyl-CoA carboxylase carboxyl transferase subunit: B586_17640; acyl-CoA carboxylase epsilon subunit: B586_17645.
2) (S)-Methylmalonyl-CoA <=> (R)-Methylmalonyl-CoA. (R)-Methylmalonyl-CoA <=> (S)-Methylmalonyl-CoA (R02765, EC 5.1.99.1). Catalysed by methylmalonyl-CoA/ethylmalonyl-CoA epimerase: B586_08240.
3) (R)-Methylmalonyl-CoA <=> Succinyl-CoA (R00833, EC 5.4.99.2). Catalysed by methylmalonyl-CoA mutase: B586_13130, B586_13135.

[Reaction sequence 2 (genes listed for only part of it)]
1) L-Leucine <=> 4-Methyl-2-oxopentanoate. L-Leucine + 2-Oxoglutarate <=> 4-Methyl-2-oxopentanoate + L-Glutamate (R01090, EC 2.6.1.42). Catalysed by branched-chain amino acid aminotransferase: B586_10120.
2) 4-Methyl-2-oxopentanoate + Enzyme N6-(lipoyl)lysine => [Dihydrolipoyllysine-residue (2-methylpropanoyl)transferase] S-(3-methylbutanoyl)dihydrolipoyllysine. 4-Methyl-2-oxopentanoate + Thiamin diphosphate <=> 3-Methyl-1-hydroxybutyl-ThPP + CO2 (R07601, EC 1.2.4.4). Catalysed by 2-oxoisovalerate dehydrogenase E1 component subunit alpha: B586_08620; 2-oxoisovalerate dehydrogenase E1 component subunit beta: B586_08625. Then: 3-Methyl-1-hydroxybutyl-ThPP + Enzyme N6-(lipoyl)lysine <=> [Dihydrolipoyllysine-residue (2-methylpropanoyl)transferase] S-(3-methylbutanoyl)dihydrolipoyllysine + Thiamin diphosphate (R07602, EC 1.2.4.4). Catalysed by 2-oxoisovalerate dehydrogenase E1 component subunit alpha: B586_08620; 2-oxoisovalerate dehydrogenase E1 component subunit beta: B586_08625.
3) [Dihydrolipoyllysine-residue (2-methylpropanoyl)transferase] S-(3-methylbutanoyl)dihydrolipoyllysine => 3-Methylbutanoyl-CoA + Enzyme N6-(dihydrolipoyl)lysine. 3-Methylbutanoyl-CoA + Enzyme N6-(dihydrolipoyl)lysine <=> CoA + [Dihydrolipoyllysine-residue (2-methylpropanoyl)transferase] S-(3-methylbutanoyl)dihydrolipoyllysine (R04097, EC 2.3.1.168). Catalysed by 2-oxoisovalerate dehydrogenase E2 component (dihydrolipoyl transacylase): B586_08630.
4) Enzyme N6-(dihydrolipoyl)lysine => Enzyme N6-(lipoyl)lysine. Enzyme N6-(dihydrolipoyl)lysine + NAD+ <=> Enzyme N6-(lipoyl)lysine + NADH + H+ (R07618, EC 1.8.1.4). Catalysed by dihydrolipoyl dehydrogenase: B586_19710.
5) From the product of step 3: 3-Methylbutanoyl-CoA => 3-Methylcrotonyl-CoA. 3-Methylbutanoyl-CoA + FAD <=> 3-Methylcrotonyl-CoA + FADH2 (R04095, EC 1.3.8.7). Catalysed by acyl-CoA dehydrogenase: B586_00715, B586_01155, B586_01610, B586_01755, B586_02040, B586_06370, B586_12045, B586_16330.
6) 3-Methylcrotonyl-CoA => 3-Methylglutaconyl-CoA. ATP + 3-Methylcrotonyl-CoA + HCO3- <=> ADP + Orthophosphate + 3-Methylglutaconyl-CoA (R04138, EC 6.4.1.4). Catalysed by 3-methylcrotonyl-CoA carboxylase alpha subunit: B586_08600; 3-methylcrotonyl-CoA carboxylase beta subunit: B586_08595.
7) 3-Methylglutaconyl-CoA <=> (S)-3-Hydroxy-3-methylglutaryl-CoA. Reaction R02085. No gene is listed for this step.
8) (S)-3-Hydroxy-3-methylglutaryl-CoA => Acetoacetate. Reaction R01360. No gene is listed for this step.

[Further reactions]
3-Methyl-2-oxobutanoic acid + Thiamin diphosphate => 2-Methyl-1-hydroxypropyl-ThPP. 3-Methyl-2-oxobutanoic acid + Thiamin diphosphate <=> 2-Methyl-1-hydroxypropyl-ThPP + CO2 (R07599, EC 1.2.4.4). Catalysed by 2-oxoisovalerate dehydrogenase E1 component subunit alpha: B586_08620; 2-oxoisovalerate dehydrogenase E1 component subunit beta: B586_08625.
2-Methyl-1-hydroxypropyl-ThPP + Enzyme N6-(lipoyl)lysine <=> [Dihydrolipoyllysine-residue (2-methylpropanoyl)transferase] S-(2-methylpropanoyl)dihydrolipoyllysine + Thiamin diphosphate (R07600, EC 1.2.4.4). Catalysed by 2-oxoisovalerate dehydrogenase E1 component subunit alpha: B586_08620; 2-oxoisovalerate dehydrogenase E1 component subunit beta: B586_08625.
(S)-3-Methyl-2-oxopentanoic acid + Thiamin diphosphate => 2-Methyl-1-hydroxybutyl-ThPP. (S)-3-Methyl-2-oxopentanoic acid + Thiamin diphosphate <=> 2-Methyl-1-hydroxybutyl-ThPP + CO2 (R07603, EC 1.2.4.4). Catalysed by 2-oxoisovalerate dehydrogenase E1 component subunit alpha: B586_08620; 2-oxoisovalerate dehydrogenase E1 component subunit beta: B586_08625.
Enzyme N6-(lipoyl)lysine + 2-Methyl-1-hydroxybutyl-ThPP => [Dihydrolipoyllysine-residue (2-methylpropanoyl)transferase] S-(2-methylbutanoyl)dihydrolipoyllysine + Thiamin diphosphate. 2-Methyl-1-hydroxybutyl-ThPP + Enzyme N6-(lipoyl)lysine <=> [Dihydrolipoyllysine-residue (2-methylpropanoyl)transferase] S-(2-methylbutanoyl)dihydrolipoyllysine + Thiamin diphosphate (R07604, EC 1.2.4.4). Catalysed by 2-oxoisovalerate dehydrogenase E1 component subunit alpha: B586_08620; 2-oxoisovalerate dehydrogenase E1 component subunit beta: B586_08625.
[Dihydrolipoyllysine-residue (2-methylpropanoyl)transferase] S-(2-methylbutanoyl)dihydrolipoyllysine => (S)-2-Methylbutanoyl-CoA + Enzyme N6-(dihydrolipoyl)lysine. (S)-2-Methylbutanoyl-CoA + Enzyme N6-(dihydrolipoyl)lysine <=> CoA + [Dihydrolipoyllysine-residue (2-methylpropanoyl)transferase] S-(2-methylbutanoyl)dihydrolipoyllysine (R03174, EC 2.3.1.168). Catalysed by 2-oxoisovalerate dehydrogenase E2 component (dihydrolipoyl transacylase): B586_08630.
(S)-2-Methylbutanoyl-CoA => 2-Methylbut-2-enoyl-CoA. (S)-2-Methylbutanoyl-CoA + Acceptor <=> 2-Methylbut-2-enoyl-CoA + Reduced acceptor (R03172, EC 1.3.8.5, 1.3.8.7). Catalysed by acyl-CoA dehydrogenase: B586_00715, B586_01155, B586_01610, B586_01755, B586_02040, B586_06370, B586_12045, B586_16330; short-chain 2-methylacyl-CoA dehydrogenase: B586_08605.
2-Methylbut-2-enoyl-CoA => (2S,3S)-3-Hydroxy-2-methylbutanoyl-CoA. (2S,3S)-3-Hydroxy-2-methylbutanoyl-CoA <=> 2-Methylbut-2-enoyl-CoA + H2O (R04204, EC 4.2.1.17). Catalysed by enoyl-CoA hydratase: B586_06940, B586_08640, B586_12445, B586_13230, B586_15855; 3-hydroxyacyl-CoA dehydrogenase / enoyl-CoA hydratase / 3-hydroxybutyryl-CoA epimerase: B586_05760.
(2S,3S)-3-Hydroxy-2-methylbutanoyl-CoA <=> 2-Methylacetoacetyl-CoA. (2S,3S)-3-Hydroxy-2-methylbutanoyl-CoA + NAD+ <=> 2-Methylacetoacetyl-CoA + NADH + H+ (R04203, EC 1.1.1.35). Catalysed by 3-hydroxyacyl-CoA dehydrogenase / enoyl-CoA hydratase / 3-hydroxybutyryl-CoA epimerase: B586_05760.
2-Methylacetoacetyl-CoA => Propanoyl-CoA + Acetyl-CoA. Propanoyl-CoA + Acetyl-CoA <=> CoA + 2-Methylacetoacetyl-CoA (R00927, EC 2.3.1.16). Catalysed by acetyl-CoA acyltransferase: B586_04525, B586_04580, B586_14970, B586_17340.
Acetyl-CoA <=> Acetoacetyl-CoA. 2 Acetyl-CoA <=> CoA + Acetoacetyl-CoA (R00238, EC 2.3.1.16, 2.3.1.9). Catalysed by acetyl-CoA C-acetyltransferase: B586_04525, B586_04580, B586_01045, B586_04680, B586_05755, B586_06055, B586_06965, B586_08245, B586_11645; acetyl-CoA acyltransferase: B586_04525, B586_04580, B586_14970, B586_17340.
[Dihydrolipoyllysine-residue (2-methylpropanoyl)transferase] S-(2-methylpropanoyl)dihydrolipoyllysine => 2-Methylpropanoyl-CoA + Enzyme N6-(dihydrolipoyl)lysine. 2-Methylpropanoyl-CoA + Enzyme N6-(dihydrolipoyl)lysine <=> CoA + [Dihydrolipoyllysine-residue (2-methylpropanoyl)transferase] S-(2-methylpropanoyl)dihydrolipoyllysine (R02662, EC 2.3.1.168). Catalysed by 2-oxoisovalerate dehydrogenase E2 component (dihydrolipoyl transacylase): B586_08630.
2-Methylpropanoyl-CoA => 2-Methylprop-2-enoyl-CoA. 2-Methylpropanoyl-CoA + Acceptor <=> 2-Methylprop-2-enoyl-CoA + Reduced acceptor (R02661, EC 1.3.8.5, 1.3.8.7). Catalysed by acyl-CoA dehydrogenase: B586_00715, B586_01155, B586_01610, B586_01755, B586_02040, B586_06370, B586_12045, B586_16330; short-chain 2-methylacyl-CoA dehydrogenase: B586_08605.
2-Methylprop-2-enoyl-CoA => (S)-3-Hydroxyisobutyryl-CoA. 2-Methylprop-2-enoyl-CoA + H2O <=> (S)-3-Hydroxyisobutyryl-CoA (R04224, EC 4.2.1.17). Catalysed by enoyl-CoA hydratase: B586_06940, B586_08640, B586_12445, B586_13230, B586_15855; 3-hydroxyacyl-CoA dehydrogenase / enoyl-CoA hydratase / 3-hydroxybutyryl-CoA epimerase: B586_05760.
(S)-3-Hydroxyisobutyrate <=> (S)-Methylmalonate semialdehyde. (S)-3-Hydroxyisobutyrate + NAD+ <=> (S)-Methylmalonate semialdehyde + NADH + H+ (R05066, EC 1.1.1.31). Catalysed by 3-hydroxyisobutyrate dehydrogenase: B586_18505.
(S)-Methylmalonate semialdehyde => Methylmalonate. (S)-Methylmalonate semialdehyde + NAD+ + H2O <=> Methylmalonate + NADH + H+ (R03869, EC 1.2.1.3). Catalysed by aldehyde dehydrogenase (NAD+): B586_01190, B586_01640, B586_05075.
3-Methylcrotonyl-CoA <=> 3-Hydroxyisovaleryl-CoA. 3-Hydroxyisovaleryl-CoA <=> 3-Methylcrotonyl-CoA + H2O (R04137, EC 4.2.1.17). Catalysed by enoyl-CoA hydratase: B586_06940, B586_08640, B586_12445, B586_13230, B586_15855; 3-hydroxyacyl-CoA dehydrogenase / enoyl-CoA hydratase / 3-hydroxybutyryl-CoA epimerase: B586_05760.
Acetoacetate <=> Acetoacetyl-CoA. Succinyl-CoA + Acetoacetate <=> Succinate + Acetoacetyl-CoA (R00410, EC 2.8.3.5). Catalysed by 3-oxoacid CoA-transferase subunit A: B586_08585; 3-oxoacid CoA-transferase subunit B: B586_08590.
L-Valine <=> 3-Methyl-2-oxobutanoic acid. L-Valine + 2-Oxoglutarate <=> 3-Methyl-2-oxobutanoic acid + L-Glutamate (R01214, EC 2.6.1.42). Catalysed by branched-chain amino acid aminotransferase: B586_10120.
2-Methyl-3-oxopropanoate => Propanoyl-CoA. 2-Methyl-3-oxopropanoate + CoA + NAD+ <=> Propanoyl-CoA + CO2 + NADH + H+ (R00922, EC 1.2.1.27). Catalysed by malonate-semialdehyde dehydrogenase (acetylating) / methylmalonate-semialdehyde dehydrogenase: B586_18495.
L-Isoleucine <=> (S)-3-Methyl-2-oxopentanoic acid. L-Isoleucine + 2-Oxoglutarate <=> (S)-3-Methyl-2-oxopentanoic acid + L-Glutamate (R02199, EC 2.6.1.42). Catalysed by branched-chain amino acid aminotransferase: B586_10120.
L-3-Aminoisobutanoate <=> (S)-Methylmalonate semialdehyde. L-3-Aminoisobutanoate + 2-Oxoglutarate <=> (S)-Methylmalonate semialdehyde + L-Glutamate (R04188, EC 2.6.1.22). Catalysed by 4-aminobutyrate aminotransferase / (S)-3-amino-2-methylpropionate transaminase / 5-aminovalerate transaminase: B586_13915.

[Compounds on the reference map, across all species]
Acetyl-CoA; Thiamin diphosphate; Succinyl-CoA; Propanoyl-CoA; L-Leucine; 3-Methyl-2-oxobutanoic acid; Acetoacetate; L-Valine; 4-Methyl-2-oxopentanoate; Acetoacetyl-CoA; 2-Methyl-3-oxopropanoate; (S)-3-Hydroxy-3-methylglutaryl-CoA; L-Isoleucine; 2-Methylpropanoyl-CoA; (S)-3-Methyl-2-oxopentanoic acid; (S)-Methylmalonyl-CoA; (R)-3-Amino-2-methylpropanoate; (R)-Methylmalonyl-CoA; Methylmalonate; 3-Methylbutanoyl-CoA; 3-Methylcrotonyl-CoA; 3-Methylglutaconyl-CoA; L-3-Aminoisobutanoate; 2-Methylacetoacetyl-CoA; 2-Methylbut-2-enoyl-CoA; 2-Methylprop-2-enoyl-CoA; (2S,3S)-3-Hydroxy-2-methylbutanoyl-CoA; Branched chain fatty acid; 3-Hydroxyisovaleryl-CoA; (S)-3-Hydroxyisobutyryl-CoA; (S)-3-Hydroxyisobutyrate; (S)-Methylmalonate semialdehyde; Enzyme N6-(lipoyl)lysine; Enzyme N6-(dihydrolipoyl)lysine; 3-Methyl-1-hydroxybutyl-ThPP; [Dihydrolipoyllysine-residue (2-methylpropanoyl)transferase] S-(3-methylbutanoyl)dihydrolipoyllysine; 2-Methyl-1-hydroxypropyl-ThPP; [Dihydrolipoyllysine-residue (2-methylpropanoyl)transferase] S-(2-methylpropanoyl)dihydrolipoyllysine; 2-Methyl-1-hydroxybutyl-ThPP; [Dihydrolipoyllysine-residue (2-methylpropanoyl)transferase] S-(2-methylbutanoyl)dihydrolipoyllysine; (S)-2-Methylbutanoyl-CoA; 3-Hydroxyisovalerate

This pathway is Valine, leucine and isoleucine degradation - Mycobacterium haemophilum.
KEGG pathway mhad00280
Class: Metabolism > Amino acid metabolism

[Modules complete in this genome]
Propanoyl-CoA metabolism, propanoyl-CoA => succinyl-CoA (M00741)

[Related pathways]
Citrate cycle (TCA cycle); Pyrimidine metabolism; Valine, leucine and isoleucine biosynthesis; Propanoate metabolism; Terpenoid backbone biosynthesis
